29676.t000027 targets
Ricinus communis, PlantRegMap

Method: promoter motif matches that lie in conserved elements or pass the FunTFBS conservation filter

Targets with a motif in a conserved element (23):
27894.t000010, 28333.t000013, 28657.t000018, 29648.t000056, 29648.t000088, 29676.t000079, 29681.t000063, 29794.t000024, 29801.t000080, 29826.t000019, 29841.t000021, 29848.t000023, 29889.t000131, 29908.t000070, 29908.t000213, 29908.t000300, 29912.t000140, 30032.t000022, 30076.t000160, 30128.t000403, 30131.t000361, 30169.t000174, 30174.t000421
